A KEGG organism pathway
Organism: Candidatus Odyssella acanthamoebae (Prokaryotes > Bacteria > Alphaproteobacteria > Odyssella)
Genes are placed on KEGG's reference pathway by orthology. The organism may not use every step.

Reaction sequence 1:
Step 1: Pyruvate + Thiamin diphosphate => 2-(alpha-Hydroxyethyl)thiamine diphosphate. Pyruvate + Thiamin diphosphate <=> 2-(alpha-Hydroxyethyl)thiamine diphosphate + CO2 (R00014, EC 1.2.4.1). Catalysed by pyruvate dehydrogenase E1 component subunit alpha: ID47_05820; pyruvate dehydrogenase E1 component subunit beta: ID47_05815.
Step 2: 2-(alpha-Hydroxyethyl)thiamine diphosphate + Enzyme N6-(lipoyl)lysine <=> [Dihydrolipoyllysine-residue acetyltransferase] S-acetyldihydrolipoyllysine + Thiamin diphosphate (R03270, EC 1.2.4.1). Catalysed by pyruvate dehydrogenase E1 component subunit alpha: ID47_05820; pyruvate dehydrogenase E1 component subunit beta: ID47_05815.
Step 3: [Dihydrolipoyllysine-residue acetyltransferase] S-acetyldihydrolipoyllysine <=> Acetyl-CoA + Enzyme N6-(dihydrolipoyl)lysine. Acetyl-CoA + Enzyme N6-(dihydrolipoyl)lysine <=> CoA + [Dihydrolipoyllysine-residue acetyltransferase] S-acetyldihydrolipoyllysine (R02569, EC 2.3.1.12). Catalysed by pyruvate dehydrogenase E2 component (dihydrolipoyllysine-residue acetyltransferase): ID47_05810.
Alternative to steps 1-3: Pyruvate => Acetyl-CoA. Pyruvate + CoA + NAD+ <=> Acetyl-CoA + CO2 + NADH + H+ (R00209, EC 1.2.1.104). Catalysed by pyruvate dehydrogenase E1 component subunit alpha: ID47_05820; pyruvate dehydrogenase E1 component subunit beta: ID47_05815; dihydrolipoyl dehydrogenase: ID47_03610, ID47_01820; pyruvate dehydrogenase E2 component (dihydrolipoyllysine-residue acetyltransferase): ID47_05810.
Step 4: Enzyme N6-(dihydrolipoyl)lysine <=> Enzyme N6-(lipoyl)lysine. Enzyme N6-(dihydrolipoyl)lysine + NAD+ <=> Enzyme N6-(lipoyl)lysine + NADH + H+ (R07618, EC 1.8.1.4). Catalysed by dihydrolipoyl dehydrogenase: ID47_03610, ID47_01820.

Further reactions:
(S)-Malate <=> Pyruvate + CO2. (S)-Malate + NADP+ <=> Pyruvate + CO2 + NADPH + H+ (R00216, EC 1.1.1.40). Catalysed by malate dehydrogenase (oxaloacetate-decarboxylating)(NADP+): ID47_05835.
Oxaloacetate <=> (S)-Malate. (S)-Malate + NAD+ <=> Oxaloacetate + NADH + H+ (R00342, EC 1.1.1.37). Catalysed by malate dehydrogenase: ID47_01790.
Phosphoenolpyruvate => Pyruvate. ATP + Pyruvate <=> ADP + Phosphoenolpyruvate (R00200, EC 2.7.1.40). Catalysed by pyruvate kinase: ID47_11495.
Acetate <=> Acetyl adenylate. ATP + Acetate <=> Diphosphate + Acetyl adenylate (R00316, EC 6.2.1.1). Catalysed by acetyl-CoA synthetase: ID47_03815.
Acetyl adenylate <=> Acetyl-CoA. Acetyl adenylate + CoA <=> AMP + Acetyl-CoA (R00236, EC 6.2.1.1). Catalysed by acetyl-CoA synthetase: ID47_03815.
Acetyl-CoA => Acetoacetyl-CoA. 2 Acetyl-CoA <=> CoA + Acetoacetyl-CoA (R00238, EC 2.3.1.9). Catalysed by acetyl-CoA C-acetyltransferase: ID47_03805, ID47_04085.
Acetyl-CoA => Malonyl-CoA. ATP + Acetyl-CoA + HCO3- <=> ADP + Orthophosphate + Malonyl-CoA (R00742, EC 6.4.1.2). Catalysed by acetyl-CoA carboxylase, biotin carboxylase subunit: ID47_09955; acetyl-CoA carboxylase carboxyl transferase subunit alpha: ID47_06900; acetyl-CoA carboxylase carboxyl transferase subunit beta: ID47_02370; acetyl-CoA carboxylase biotin carboxyl carrier protein: ID47_09960.
Phosphoenolpyruvate => Pyruvate. Nucleoside triphosphate + Pyruvate <=> NDP + Phosphoenolpyruvate (R02320, EC 2.7.1.40). Catalysed by pyruvate kinase: ID47_11495.
(S)-Malate <=> Fumarate. (S)-Malate <=> Fumarate + H2O (R01082, EC 4.2.1.2). Catalysed by fumarate hydratase, class II: ID47_00375.
Ethanol <=> Acetaldehyde. Ethanol + NADP+ <=> Acetaldehyde + NADPH + H+ (R00746, EC 1.1.1.2). Catalysed by alcohol dehydrogenase (NADP+): ID47_10655.

Name of this pathway: Pyruvate metabolism - Candidatus Odyssella acanthamoebae
KEGG pathway paca00620
Class: Metabolism > Carbohydrate metabolism

Modules complete in this genome:
Pyruvate oxidation, pyruvate => acetyl-CoA (M00307)
